alpha-Linolenic acid metabolism - Sphingomonas panacisoli
KEGG pathway spai00592
Organism: Sphingomonas panacisoli (Prokaryotes > Bacteria > Alphaproteobacteria > Sphingomonas)
The steps and any description are KEGG's general ones. This genome's genes are matched to them by orthology.
Only part of this genome's gene assignments is listed here.
Class: Metabolism > Lipid metabolism

Reactions
* 3-Oxo-OPC8-CoA => OPC6-CoA. OPC6-CoA + Acetyl-CoA <=> CoA + 3-Oxo-OPC8-CoA (R07891, EC 2.3.1.16). Catalysed by acetyl-CoA acyltransferase: FPZ24_02855, FPZ24_05945.
* 3-Oxo-OPC6-CoA => OPC4-CoA. OPC4-CoA + Acetyl-CoA <=> CoA + 3-Oxo-OPC6-CoA (R07895, EC 2.3.1.16). Catalysed by acetyl-CoA acyltransferase: FPZ24_02855, FPZ24_05945.
* 3-Oxo-OPC4-CoA => (+)-7-Isojasmonic acid CoA. (+)-7-Isojasmonic acid CoA + Acetyl-CoA <=> CoA + 3-Oxo-OPC4-CoA (R07899, EC 2.3.1.16). Catalysed by acetyl-CoA acyltransferase: FPZ24_02855, FPZ24_05945.
